# Multi-process regulation > Programmed Cell Death (PCD) system > vacuole-mediated cell death > metacaspase-like regulator (MCP2)

Organism: Brassica rapa
Source: MapMan bin assignment (PLAZA 5.0)

Genes assigned to this bin (10):
- BraA02t04804Z
- BraA02t07277Z
- BraA07t30363Z
- BraA07t31948Z
- BraA07t31949Z
- BraA07t31950Z
- BraA07t31951Z
- BraA09t36974Z
- BraA09t41464Z
- BraA10t45238Z

Identifier: 27.2.4.3
Parent bin: Multi-process regulation > Programmed Cell Death (PCD) system > vacuole-mediated cell death
